Organism: Rhabdonatronobacter sediminivivens. Proteins placed by automatic annotation (unreviewed entries).

Other members. Genes: HUK65_02805 (A0A7Z0HX94)

Pathway: osmoregulated periplasmic glucan (OPG) biosynthesis (glycan metabolism) in Rhabdonatronobacter sediminivivens.
